Organism: Nocardioides kongjuensis. Proteins placed by automatic annotation (unreviewed entries).

Sub-pathway: 1,4-dihydroxy-2-naphthoate from chorismate
Step 2 of 7: 2-succinyl-5-enolpyruvyl-6-hydroxy-3-cyclohexene-1-carboxylic-acid synthase (EC 2.2.1.9). Genes: menD (BJ958_004584, A0A852RR63)
  isochorismate + 2-oxoglutarate + H(+) = 5-enolpyruvoyl-6-hydroxy-2-succinyl-cyclohex-3-ene-1-carboxylate + CO2 [RHEA:25593]
Step 6 of 7: 1,4-dihydroxy-2-naphthoyl-CoA synthase (EC 4.1.3.36). Genes: menB (BJ958_003564, A0A852RN59)
  2-succinylbenzoyl-CoA + H(+) = 1,4-dihydroxy-2-naphthoyl-CoA + H2O [RHEA:26562]

Not placed at a step:
Other members. Genes: BJ958_002133 (A0A852RBS2), BJ958_002754 (A0A852RKR1)

Pathway: 1,4-dihydroxy-2-naphthoate biosynthesis (quinol/quinone metabolism) in Nocardioides kongjuensis.
